AGORA2 Bifidobacterium pseudocatenulatum ERR1204070: Fructose and mannose metabolism
Organism: Bifidobacterium pseudocatenulatum ERR1204070
7 reactions and 7 genes.

- D-Fructose 1-phosphate <-> Dihydroxyacetone phosphate + D-Glyceraldehyde in the cytosol. D-Fructose 1-Phosphate D-Glyceraldehyde-3-Phosphate-Lyase (EC 4.1.2.13), encoded by ERR1204070.contigs.RAST.CDS.1226.
- ATP + D-Mannose -> ADP + H+ + D-Mannose 6-phosphate in the cytosol. Hexokinase (D-Mannose:ATP) (EC 2.7.1.1, 2.7.1.7), no gene assigned.
- D-Mannose 6-phosphate <-> D-Fructose 6-phosphate in the cytosol. Mannose-6-Phosphate Isomerase (EC 5.3.1.8), no gene assigned.
- D-Fructose 6-phosphate + phosphate -> Acetyl phosphate + D-Erythrose 4-phosphate + H2O in the cytosol. D-Fructose-6-phosphate D-erythrose-4-phosphate-lyase (EC 4.1.2.22), encoded by ERR1204070.contigs.RAST.CDS.1823.
- H2O + mannotriose (beta-1,4) <-> D-Galactose + Melibiose in the cytosol. Alpha-galactosidase (EC 3.2.1.22), encoded by ERR1204070.contigs.RAST.CDS.32 or ERR1204070.contigs.RAST.CDS.17 or ERR1204070.contigs.RAST.CDS.1123.
- D-glucose <-> D-Fructose in the cytosol. xylose isomerase (EC 5.3.1.5), encoded by ERR1204070.contigs.RAST.CDS.453.
- ATP + D-Fructose -> ADP + D-Fructose 6-phosphate + H+ in the cytosol. Hexokinase (D-Fructose:ATP) (EC 2.7.1.1, 2.7.1.4), encoded by ERR1204070.contigs.RAST.CDS.1392.

Genes: ERR1204070.contigs.RAST.CDS.1823, ERR1204070.contigs.RAST.CDS.1226, ERR1204070.contigs.RAST.CDS.1392, ERR1204070.contigs.RAST.CDS.32, ERR1204070.contigs.RAST.CDS.17, ERR1204070.contigs.RAST.CDS.1123, ERR1204070.contigs.RAST.CDS.453